Chd1l
Organism: Mus musculus (translated from human by orthology)
Identifier: Q9CXF7
Protein name: ATP-dependent chromatin remodeler CHD1L

Regulation collected from pathway and interaction resources:
- Parp1 activates Chd1l [BioGRID, DIP, HINT, SPIKE; PMID 22146311, 19666485, 33053171, 35271311]